Organism: Panicum hallii
Source: MapMan bin assignment (PLAZA 5.0)

Genes assigned to this bin (7):
Pahal.1G388200, Pahal.1G426000, Pahal.2G120800, Pahal.2G228400, Pahal.3G138500, Pahal.5G496400, Pahal.7G257600

MapMan bin: Protein homeostasis > ubiquitin-proteasome system > ubiquitin-fold protein conjugation > ubiquitin conjugation (ubiquitylation) > ubiquitin-ligase E3 activities > RING-domain E3 ligase activities > RING-H2-class ligase activities > ubiquitin protein ligase (RIE1)
Identifier: 19.2.2.1.4.3.3.7
Parent bin: Protein homeostasis > ubiquitin-proteasome system > ubiquitin-fold protein conjugation > ubiquitin conjugation (ubiquitylation) > ubiquitin-ligase E3 activities > RING-domain E3 ligase activities > RING-H2-class ligase activities
